# Protein biosynthesis > ribosome biogenesis > small ribosomal subunit (SSU) > SSU proteome > component RPS15a

Organism: Erigeron canadensis
Source: MapMan bin assignment (PLAZA 5.0)

Genes assigned to this bin (4):
- ECA236G3233
- ECA236G4101
- ECA238G2877
- ECA248G3023

Identifier: 17.1.3.1.17
Parent bin: Protein biosynthesis > ribosome biogenesis > small ribosomal subunit (SSU) > SSU proteome
